A KEGG organism pathway
Organism: Corynebacterium hadale (Prokaryotes > Bacteria > Actinomycetota > Corynebacterium)
Derived from the reference map by orthology, which does not show that the pathway is active here.

Reactions:
  Chorismate <=> Isochorismate (R01717, EC 5.4.4.2). Catalysed by isochorismate synthase: dhbC (CHAD_05545).
  2,3-Dihydroxybenzoate => Enterochelin. 6 ATP + 3 2,3-Dihydroxybenzoate + 3 L-Serine <=> Enterochelin + 6 AMP + 6 Diphosphate (R07644, EC 6.3.2.14). Catalysed by enterobactin synthetase component D / holo-[acyl-carrier protein] synthase: npt (CHAD_07445).

This pathway is Biosynthesis of siderophore group nonribosomal peptides - Corynebacterium hadale.
KEGG pathway chad01053
Class: Metabolism > Metabolism of terpenoids and polyketides
